MapMan bin: Lipid metabolism > phytosterol biosynthesis > plant sterol pathway > sterol delta7 reductase
Species: Brassica oleracea
Database: MapMan bin assignment (PLAZA 5.0)
Identifier: 5.5.1.6
Parent bin: Lipid metabolism > phytosterol biosynthesis > plant sterol pathway

Genes assigned to this bin (1):
- BolC3t21280H
